A KEGG organism pathway
Organism: Vibrio ostreae (Prokaryotes > Bacteria > other Gammaproteobacteria > Vibrio)
The steps and any description are KEGG's general ones. This genome's genes are matched to them by orthology.
Only part of this genome's gene assignments is listed here.

Reaction sequence 1 (genes listed for only part of it):
1. 5-Phospho-alpha-D-ribose 1-diphosphate <=> 1-(5-Phospho-D-ribosyl)-ATP. 1-(5-Phospho-D-ribosyl)-ATP + Diphosphate <=> ATP + 5-Phospho-alpha-D-ribose 1-diphosphate (R01071, EC 2.4.2.17). Catalysed by ATP phosphoribosyltransferase: hisG (KNV97_09405).
2. 1-(5-Phospho-D-ribosyl)-ATP => Phosphoribosyl-AMP. Reaction R04035.
3. Phosphoribosyl-AMP => 5-(5-Phospho-D-ribosylaminoformimino)-1-(5-phosphoribosyl)-imidazole-4-carboxamide. Reaction R04037.
4. 5-(5-Phospho-D-ribosylaminoformimino)-1-(5-phosphoribosyl)-imidazole-4-carboxamide <=> N-(5'-Phospho-D-1'-ribulosylformimino)-5-amino-1-(5''-phospho-D-ribosyl)-4-imidazolecarboxamide (R04640, EC 5.3.1.16). Catalysed by phosphoribosylformimino-5-aminoimidazole carboxamide ribotide isomerase: hisA (KNV97_09430).
5. N-(5'-Phospho-D-1'-ribulosylformimino)-5-amino-1-(5''-phospho-D-ribosyl)-4-imidazolecarboxamide => D-erythro-1-(Imidazol-4-yl)glycerol 3-phosphate. N-(5'-Phospho-D-1'-ribulosylformimino)-5-amino-1-(5''-phospho-D-ribosyl)-4-imidazolecarboxamide + L-Glutamine <=> D-erythro-1-(Imidazol-4-yl)glycerol 3-phosphate + 1-(5'-Phosphoribosyl)-5-amino-4-imidazolecarboxamide + L-Glutamate (R04558, EC 4.3.2.10). Catalysed by imidazole glycerol-phosphate synthase subunit HisF: hisF (KNV97_09435).
6. D-erythro-1-(Imidazol-4-yl)glycerol 3-phosphate => 3-(Imidazol-4-yl)-2-oxopropyl phosphate. D-erythro-1-(Imidazol-4-yl)glycerol 3-phosphate <=> 3-(Imidazol-4-yl)-2-oxopropyl phosphate + H2O (R03457, EC 4.2.1.19). Catalysed by imidazoleglycerol-phosphate dehydratase / histidinol-phosphatase: hisB (KNV97_09420).
7. 3-(Imidazol-4-yl)-2-oxopropyl phosphate <=> L-Histidinol phosphate. Reaction R03243.
8. L-Histidinol phosphate => L-Histidinol. L-Histidinol phosphate + H2O <=> L-Histidinol + Orthophosphate (R03013, EC 3.1.3.15). Catalysed by imidazoleglycerol-phosphate dehydratase / histidinol-phosphatase: hisB.
9. L-Histidinol => L-Histidinal. L-Histidinol + NAD+ <=> L-Histidinal + NADH + H+ (R03012, EC 1.1.1.23). Catalysed by histidinol dehydrogenase: hisD (KNV97_09410).
10. L-Histidinal => L-Histidine. L-Histidinal + H2O + NAD+ <=> L-Histidine + NADH + H+ (R01163, EC 1.1.1.23). Catalysed by histidinol dehydrogenase: hisD.

Further reactions:
L-Histidine => Urocanate. L-Histidine <=> Urocanate + Ammonia (R01168, EC 4.3.1.3). Catalysed by histidine ammonia-lyase: hutH (KNV97_12040).
4-Imidazolone-5-propanoate => N-Formimino-L-glutamate. 4-Imidazolone-5-propanoate + H2O <=> N-Formimino-L-glutamate (R02288, EC 3.5.2.7). Catalysed by imidazolonepropionase: hutI (KNV97_12025).
L-Glutamate + L-Cysteine => gamma-L-Glutamyl-L-cysteine. ATP + L-Glutamate + L-Cysteine <=> ADP + Orthophosphate + gamma-L-Glutamyl-L-cysteine (R00894, EC 6.3.2.2). Catalysed by glutamate---cysteine ligase: gshA (KNV97_15945).

This pathway is Histidine metabolism - Vibrio ostreae.
KEGG pathway vos00340
Class: Metabolism > Amino acid metabolism

Modules complete in this genome:
Histidine degradation, histidine => N-formiminoglutamate => glutamate (M00045)
